Organism: Rhamnella rubrinervis. Proteins placed by automatic annotation (unreviewed entries).

Sub-pathway: 7,8-dihydroneopterin triphosphate from GTP
Step 1 of 1: GTP cyclohydrolase I (EC 3.5.4.16). Genes: FNV43_RR26408 (A0A8K0DJN1)
  GTP + H2O = 7,8-dihydroneopterin 3'-triphosphate + formate + H(+) [RHEA:17473]

Not placed at a step:
Other members. Genes: FNV43_RR23025 (A0A8K0DX71)

Pathway: 7,8-dihydroneopterin triphosphate biosynthesis (cofactor biosynthesis) in Rhamnella rubrinervis.
